Mureine biosynthesis in Sphaerobacter thermophilus DSM 20745

Genome GCF_000024985.1 (Other_Bacteria); 10 of 11 orthologous groups present.

- MurA, UDP-N-acetylglucosamine enolpyruvyl transferase (COG0766; EC 2.5.1.7): STHE_RS07175 (WP_012871901.1, 424 aa)
  phosphoenolpyruvate + UDP-N-acetyl-alpha-D-glucosamine = UDP-N-acetyl-3-O-(1-carboxyvinyl)-alpha-D-glucosamine + phosphate
- MurB, UDP-N-acetylmuramate dehydrogenase (COG0812; 1.3.1.98): STHE_RS07575 (WP_012871984.1, 321 aa)
  UDP-N-acetyl-alpha-D-muramate + NADP(+) = UDP-N-acetyl-3-O-(1-carboxyvinyl)-alpha-D-glucosamine + NADPH + H(+)
- MurC, UDP-N-acetylmuramate-alanine ligase (COG0773; EC 6.3.2.8): STHE_RS10040 (WP_012872467.1, 473 aa)
  UDP-N-acetyl-alpha-D-muramate + L-alanine + ATP = UDP-N-acetyl-alpha-D-muramoyl-L-alanine + ADP + phosphate + H(+)
- MurD, UDP-N-acetylmuramoylalanine-D-glutamate ligase (COG0771; EC 6.3.2.9): STHE_RS10050 (WP_012872469.1, 481 aa)
  UDP-N-acetyl-alpha-D-muramoyl-L-alanine + D-glutamate + ATP = UDP-N-acetyl-alpha-D-muramoyl-L-alanyl-D-glutamate + ADP + phosphate + H(+)
- MurE, UDP-N-acetylmuramyl tripeptide synthase (COG0769; EC 6.3.2.13): STHE_RS00710 (WP_012870632.1, 461 aa), STHE_RS06145 (WP_012871706.1, 513 aa), STHE_RS06535 (WP_012871780.1, 400 aa)
  UDP-N-acetyl-alpha-D-muramoyl-L-alanyl-D-glutamate + meso-2,6-diaminopimelate + ATP = UDP-N-acetyl-alpha-D-muramoyl-L-alanyl-gamma-D-glutamyl-meso-2,6-diaminopimelate + ADP + phosphate + H(+)
- MurF, UDP-N-acetylmuramyl pentapeptide synthase (COG0770; EC 6.3.2.10): STHE_RS10060 (WP_012872471.1, 463 aa)
  UDP-N-acetyl-alpha-D-muramoyl-L-alanyl-gamma-D-glutamyl-L-lysine + D-alanyl-D-alanine + ATP = UDP-N-acetyl-alpha-D-muramoyl-L-alanyl-gamma-D-glutamyl-L-lysyl-D-alanyl-D-alanine + ADP + phosphate + H(+)
- Rfe, UDP-N-acetylmuramyl pentapeptide phosphotransferase/UDP-N-acetylglucosamine-1-phosphate transferase (COG0472; EC 2.7.8.13): STHE_RS06455 (WP_012871764.1, 358 aa), STHE_RS10055 (WP_012872470.1, 346 aa)
  UDP-N-acetyl-alpha-D-muramoyl-L-alanyl-gamma-D-glutamyl-L-lysyl-D-alanyl-D-alanine + di-trans,octa-cis-undecaprenyl phosphate = Mur2Ac(oyl-L-Ala-gamma-D-Glu-L-Lys-D-Ala-D-Ala)-di-trans,octa-cis-undecaprenyl diphosphate + UMP
- MurG, UDP-N-acetylglucosamine:LPS N-acetylglucosamine transferase (COG0707; EC 2.4.1.227): STHE_RS02445 (WP_245534873.1, 377 aa)
  Mur2Ac(oyl-L-Ala-gamma-D-Glu-L-Lys-D-Ala-D-Ala)-di-trans,octa-cis-undecaprenyl diphosphate + UDP-N-acetyl-alpha-D-glucosamine = beta-D-GlcNAc-(1->4)-Mur2Ac(oyl-L-Ala-gamma-D-Glu-L-Lys-D-Ala-D-Ala)-di-trans,octa-cis-undecaprenyl diphosphate + UDP + H(+)
- DdlA, D-alanine-D-alanine ligase (COG1181; EC 6.3.2.4): STHE_RS10035 (WP_281047858.1, 380 aa)
  2 D-alanine + ATP = D-alanyl-D-alanine + ADP + phosphate + H(+)
- Alr, Alanine racemase (COG0787; EC 5.1.1.1): STHE_RS15445 (WP_148220127.1, 416 aa)
  L-alanine = D-alanine
Not found in this genome: MurI (COG0796)
